Entner-Doudoroff pathway in Methylotuvimicrobium alcaliphilum 20Z

Class: Carbohydrate metabolism. Proteins placed by automatic annotation (unreviewed entries).

Member: phosphogluconate dehydratase (EC 4.2.1.12). Genes: edd (MEALZ_1363, G4SWZ7)
  6-phospho-D-gluconate = 2-dehydro-3-deoxy-6-phospho-D-gluconate + H2O [RHEA:17277]
